Organism: Chenopodium quinoa
Source: MapMan bin assignment (PLAZA 5.0)

Genes assigned to this bin (1):
- AUR62011083

MapMan bin: RNA processing > organelle machinery > RNA modification > C-to-U RNA editing > PPR-type RNA editing factor activities > RNA editing factor (OTP82)
Identifier: 16.11.3.3.4.52
Parent bin: RNA processing > organelle machinery > RNA modification > C-to-U RNA editing > PPR-type RNA editing factor activities
